Taurine and hypotaurine metabolism - Acetobacter oryzifermentans
KEGG pathway asv00430
Organism: Acetobacter oryzifermentans (Prokaryotes > Bacteria > Alphaproteobacteria > Acetobacter)
Derived from the reference map by orthology, which does not show that the pathway is active here.
Only part of this genome's gene assignments is listed here.
Class: Metabolism > Metabolism of other amino acids

Phosphate acetyltransferase-acetate kinase pathway, acetyl-CoA => acetate (module M00579, complete in this genome)
(1) Acetyl-CoA <=> Acetyl phosphate. Acetyl-CoA + Orthophosphate <=> CoA + Acetyl phosphate (R00230, EC 2.3.1.8). Catalysed by phosphate acetyltransferase: WG31_07740.
(2) Acetyl phosphate <=> Acetate. ATP + Acetate <=> ADP + Acetyl phosphate (R00315, EC 2.7.2.1). Catalysed by acetate kinase: WG31_07735.

Further reactions
Taurine => 5-L-Glutamyl-taurine. (5-L-Glutamyl)-peptide + Taurine <=> Peptide + 5-L-Glutamyl-taurine (R01687, EC 2.3.2.2). Catalysed by gamma-glutamyltranspeptidase / glutathione hydrolase: WG31_00210, ggt (WG31_01370).
Taurine => Aminoacetaldehyde + Sulfite. Taurine + 2-Oxoglutarate + Oxygen <=> Sulfite + Aminoacetaldehyde + Succinate + CO2 (R05320, EC 1.14.11.17). Catalysed by taurine dioxygenase: WG31_07410.

Modules complete in this genome
Phosphate acetyltransferase-acetate kinase pathway, acetyl-CoA => acetate (M00579)
